EMBL GEMs Dinoroseobacter shibae DFL 12 DSM 16493: Arginine and proline metabolism
Organism: Dinoroseobacter shibae DFL 12 DSM 16493
35 reactions and 27 genes.
The model file names no subsystems; reactions are grouped by the subsystem or pathway that their identifiers have in BiGG, VMH, KEGG or MetaCyc, so a group may be only a fragment of its pathway.

1. Agmatinase, EC 3.5.3.11
   Agmatine + H2O → Putrescine + Urea  (cytosol)
   Genes: WP_012178407.1

2. Putrescine Transaminase, EC 2.6.1.82
   2-Oxoglutarate + Putrescine → 4-Aminobutanal + L-Glutamate  (cytosol)

3. Aminobutyraldehyde dehydrogenase, EC 1.2.1.3
   4-Aminobutanal + H2O + NAD+ → 4-Aminobutanoate + 2 H+ + NADH  (cytosol)
   Genes: WP_012179678.1 or WP_012187090.1

4. 4-aminobutyrate transaminase, EC 2.6.1.19
   4-Aminobutanoate + 2-Oxoglutarate → L-Glutamate + Succinic semialdehyde  (cytosol)
   Genes: WP_012177475.1

5. N-acetylglutamate synthase, EC 2.3.1.1
   Acetyl-CoA + L-Glutamate → N-Acetyl-L-glutamate + CoA + H+  (cytosol)
   Genes: WP_012180221.1

6. Acetylglutamate kinase, EC 2.7.2.8
   N-Acetyl-L-glutamate + ATP → N-Acetyl-L-glutamyl 5-phosphate + ADP  (cytosol)
   Genes: WP_012177003.1

7. N-acetyl-g-glutamyl-phosphate reductase, EC 1.2.1.38
   N-Acetyl-L-glutamate 5-semialdehyde + NADP+ + Phosphate ⇌ N-Acetyl-L-glutamyl 5-phosphate + H+ + NADPH  (cytosol)

8. Acetylornithine transaminase, EC 2.6.1.11
   N2-Acetyl-L-ornithine + 2-Oxoglutarate ⇌ N-Acetyl-L-glutamate 5-semialdehyde + L-Glutamate  (cytosol)
   Genes: WP_012177475.1

9. Glutamate 5-kinase, EC 2.7.2.11
   ATP + L-Glutamate → ADP + L-Glutamate 5-phosphate  (cytosol)
   Genes: WP_012178139.1

10. Glutamate-5-semialdehyde dehydrogenase, EC 1.2.1.41
   L-Glutamate 5-phosphate + H+ + NADPH → L-Glutamate 5-semialdehyde + NADP+ + Phosphate  (cytosol)
   Genes: WP_012178141.1

11. L-glutamate 5-semialdehyde dehydratase (spontaneous)
   L-Glutamate 5-semialdehyde → 1-Pyrroline-5-carboxylate + H+ + H2O  (cytosol)
   Genes: none (spontaneous)

12. 1-pyrroline-5-carboxylate dehydrogenase, EC 1.5.1.12
   1-Pyrroline-5-carboxylate + 2 H2O + NAD+ → L-Glutamate + H+ + NADH  (cytosol)
   Genes: WP_012178978.1

13. 2-keto-4-methylthiobutyrate transamination, EC 2.6.1.5, 2.6.1.57
   L-Glutamate + 2-keto-4-methylthiobutyrate → 2-Oxoglutarate + L-Methionine  (cytosol)
   Genes: WP_012187186.1

14. Ornithine transaminase, EC 2.6.1.13
   2-Oxoglutarate + Ornithine → L-Glutamate + L-Glutamate 5-semialdehyde  (cytosol)
   Genes: WP_012177475.1

15. Succinylornithine transaminase, EC 2.6.1.81
   2-Oxoglutarate + N2-Succinyl-L-ornithine → L-Glutamate + N2-Succinyl-L-glutamate 5-semialdehyde  (cytosol)
   Genes: WP_012177475.1

16. Succinylglutamic semialdehyde dehydrogenase, EC 1.2.1.71
   H2O + NAD+ + N2-Succinyl-L-glutamate 5-semialdehyde → 2 H+ + NADH + N2-Succinyl-L-glutamate  (cytosol)

17. Succinylglutamate desuccinylase, EC 3.5.1.96
   H2O + N2-Succinyl-L-glutamate → L-Glutamate + Succinate  (cytosol)

18. Pyrroline-5-carboxylate reductase, EC 1.5.1.2
   1-Pyrroline-5-carboxylate + 2 H+ + NADPH → NADP+ + L-Proline  (cytosol)
   Genes: WP_012179306.1

19. Proline dehydrogenase, EC 1.5.99.8
   FAD + L-Proline → 1-Pyrroline-5-carboxylate + FADH2 + H+  (cytosol)
   Genes: WP_012178978.1

20. Pyrroline-5-carboxylate reductase(nadh), EC 1.5.99.8
   1-Pyrroline-5-carboxylate + 2 H+ + NADH → NAD+ + L-Proline  (cytosol)
   Genes: WP_012179306.1

21. Succinate-semialdehyde dehydrogenase (NAD), EC 1.2.1.24
   H2O + NAD+ + Succinic semialdehyde → 2 H+ + NADH + Succinate  (cytosol)
   Genes: WP_012178097.1 or WP_012179548.1

22. Succinate-semialdehyde dehydrogenase (NADP), EC 1.2.1.79
   H2O + NADP+ + Succinic semialdehyde → 2 H+ + NADPH + Succinate  (cytosol)
   Genes: WP_012178097.1 or WP_012179548.1

23. Aminopeptidase (pro-gly)
   H2O + L-Prolinylglycine → Glycine + L-Proline  (cytosol)
   Genes: WP_012177863.1 or WP_012177895.1 or WP_012179894.1

24. Carbamoyl-phosphate synthase (glutamine-hydrolysing), EC 6.3.5.5
   2 ATP + L-Glutamine + H2O + Bicarbonate → 2 ADP + Carbamoyl phosphate + L-Glutamate + 2 H+ + Phosphate  (cytosol)
   Genes: WP_012179054.1 or WP_012179300.1 or (WP_012179054.1 and WP_012179300.1)

25. Ornithine carbamoyltransferase, EC 2.1.3.3
   Carbamoyl phosphate + Ornithine ⇌ L-Citrulline + H+ + Phosphate  (cytosol)
   Genes: WP_012177111.1 or WP_012177473.1

26. Argininosuccinate synthase, EC 6.3.4.5
   L-Aspartate + ATP + L-Citrulline → AMP + N(omega)-(L-Arginino)succinate + H+ + Diphosphate  (cytosol)
   Genes: WP_012180129.1

27. Argininosuccinate lyase, EC 4.3.2.1
   N(omega)-(L-Arginino)succinate ⇌ L-Arginine + Fumarate  (cytosol)
   Genes: WP_012179723.1

28. Arginine succinyltransferase, EC 2.3.1.109
   L-Arginine + Succinyl-CoA → CoA + H+ + N2-Succinyl-L-arginine  (cytosol)

29. Succinylarginine dihydrolase, EC 3.5.3.23
   2 H+ + 2 H2O + N2-Succinyl-L-arginine → CO2 + 2 Ammonium + N2-Succinyl-L-ornithine  (cytosol)
   Genes: WP_012177475.1

30. 5-methylthioribose kinase, EC 2.7.1.100
   5-Methylthio-D-ribose + ATP → ADP + H+ + 5-Methylthio-5-deoxy-D-ribose 1-phosphate  (cytosol)
   Genes: WP_012177198.1

31. 5-methylthioribose-1-phosphate isomerase, EC 5.3.1.23
   5-Methylthio-5-deoxy-D-ribose 1-phosphate ⇌ 5-Methylthio-5-deoxy-D-ribulose 1-phosphate  (cytosol)
   Genes: WP_012177198.1 or WP_012177199.1

32. 5-Methylthio-5-deoxy-D-ribulose 1-phosphate dehydratase, EC 4.2.1.109
   5-Methylthio-5-deoxy-D-ribulose 1-phosphate → H2O + 2,3-diketo-5-methylthio-1-phosphopentane  (cytosol)

33. 2,3-diketo-5-methylthio-1-phosphopentane degradation reaction
   H2O + O2 + 2,3-diketo-5-methylthio-1-phosphopentane → Formate + 2 H+ + Phosphate + 2-keto-4-methylthiobutyrate  (cytosol)

34. Ornithine cyclodeaminase, EC 4.3.1.12
   Ornithine → Ammonium + L-Proline  (cytosol)
   Genes: WP_012177566.1 or WP_012178977.1

35. Ornithine Decarboxylase, EC 4.1.1.17
   H+ + Ornithine → CO2 + Putrescine  (cytosol)
   Genes: WP_044028491.1